Lipid metabolism > glycerolipid biosynthesis > cardiolipin > cardiolipin deacylase
Triticum dicoccoides, MapMan bin assignment (PLAZA 5.0)

Identifier: 5.2.8.2
Parent bin: Lipid metabolism > glycerolipid biosynthesis > cardiolipin

Genes assigned to this bin (2):
- LOC119302498 (probable 1-acylglycerol-3-phosphate O-acyltransferase)
- TRIDC5BG049620
